IMP biosynthesis via de novo pathway in Oceanobacillus limi

Class: Purine metabolism. Proteins placed by automatic annotation (unreviewed entries).

Sub-pathway: IMP from 5-formamido-1-(5-phospho-D-ribosyl)imidazole-4-carboxamide
Step 1 of 1: IMP cyclohydrolase (EC 3.5.4.10); phosphoribosylaminoimidazolecarboxamide formyltransferase (EC 2.1.2.3). Genes: purH (SAMN05216389_11088, A0A1I0E2Z9)
  IMP + H2O = 5-formamido-1-(5-phospho-D-ribosyl)imidazole-4-carboxamide [RHEA:18445]
  (6R)-10-formyltetrahydrofolate + 5-amino-1-(5-phospho-beta-D-ribosyl)imidazole-4-carboxamide = 5-formamido-1-(5-phospho-D-ribosyl)imidazole-4-carboxamide + (6S)-5,6,7,8-tetrahydrofolate [RHEA:22192]

Sub-pathway: N(1)-(5-phospho-D-ribosyl)glycinamide from 5-phospho-alpha-D-ribose 1-diphosphate
Step 1 of 2: amidophosphoribosyltransferase (EC 2.4.2.14). Genes: purF (SAMN05216389_11091, A0A1I0E4F8)
  5-phospho-beta-D-ribosylamine + L-glutamate + diphosphate = 5-phospho-alpha-D-ribose 1-diphosphate + L-glutamine + H2O [RHEA:14905]
Step 2 of 2: phosphoribosylamine--glycine ligase (EC 6.3.4.13). Genes: purD (SAMN05216389_11087, A0A1I0E2W5)
  5-phospho-beta-D-ribosylamine + glycine + ATP = N(1)-(5-phospho-beta-D-ribosyl)glycinamide + ADP + phosphate + H(+) [RHEA:17453]

Sub-pathway: N(2)-formyl-N(1)-(5-phospho-D-ribosyl)glycinamide from N(1)-(5-phospho-D-ribosyl)glycinamide (10-formyl THF route)
Step 1 of 1: phosphoribosylglycinamide formyltransferase 1 (EC 2.1.2.2). Genes: purN (SAMN05216389_11089, A0A1I0E308)
  N(1)-(5-phospho-beta-D-ribosyl)glycinamide + (6R)-10-formyltetrahydrofolate = N(2)-formyl-N(1)-(5-phospho-beta-D-ribosyl)glycinamide + (6S)-5,6,7,8-tetrahydrofolate + H(+) [RHEA:15053]

Sub-pathway: 5-amino-1-(5-phospho-D-ribosyl)imidazole from N(2)-formyl-N(1)-(5-phospho-D-ribosyl)glycinamide
Step 1 of 2: phosphoribosylformylglycinamidine synthase (EC 6.3.5.3). Genes: purS (SAMN05216389_11094, A0A1I0E3Y3), purL (SAMN05216389_11092, A0A1I0E450)
  N(2)-formyl-N(1)-(5-phospho-beta-D-ribosyl)glycinamide + L-glutamine + ATP + H2O = 2-formamido-N(1)-(5-O-phospho-beta-D-ribosyl)acetamidine + L-glutamate + ADP + phosphate + H(+) [RHEA:17129]
Step 1 of 2: phosphoribosylformylglycinamidine synthase (EC 6.3.5.3); glutaminase (EC 3.5.1.2). Genes: purQ (SAMN05216389_11093, A0A1I0E374)
  N(2)-formyl-N(1)-(5-phospho-beta-D-ribosyl)glycinamide + L-glutamine + ATP + H2O = 2-formamido-N(1)-(5-O-phospho-beta-D-ribosyl)acetamidine + L-glutamate + ADP + phosphate + H(+) [RHEA:17129]
  L-glutamine + H2O = L-glutamate + NH4(+) [RHEA:15889]
Step 2 of 2: phosphoribosylformylglycinamidine cyclo-ligase (EC 6.3.3.1). Genes: purM (SAMN05216389_11090, A0A1I0E340)
  2-formamido-N(1)-(5-O-phospho-beta-D-ribosyl)acetamidine + ATP = 5-amino-1-(5-phospho-beta-D-ribosyl)imidazole + ADP + phosphate + H(+) [RHEA:23032]

Sub-pathway: 5-amino-1-(5-phospho-D-ribosyl)imidazole-4-carboxylate from 5-amino-1-(5-phospho-D-ribosyl)imidazole (N5-CAIR route)
Step 1 of 2: 5-(carboxyamino)imidazole ribonucleotide synthase (EC 6.3.4.18). Genes: purK (SAMN05216389_11097, A0A1I0E3V4)
  5-amino-1-(5-phospho-beta-D-ribosyl)imidazole + hydrogencarbonate + ATP = 5-carboxyamino-1-(5-phospho-D-ribosyl)imidazole + ADP + phosphate + 2 H(+) [RHEA:19317]
Step 2 of 2: 5-(carboxyamino)imidazole ribonucleotide mutase (EC 5.4.99.18). Genes: purE (SAMN05216389_11098, A0A1I0E3K9)
  5-carboxyamino-1-(5-phospho-D-ribosyl)imidazole + H(+) = 5-amino-1-(5-phospho-D-ribosyl)imidazole-4-carboxylate [RHEA:13193]

Sub-pathway: 5-amino-1-(5-phospho-D-ribosyl)imidazole-4-carboxamide from 5-amino-1-(5-phospho-D-ribosyl)imidazole-4-carboxylate
Step 1 of 2: phosphoribosylaminoimidazolesuccinocarboxamide synthase (EC 6.3.2.6). Genes: purC (SAMN05216389_11095, A0A1I0E5G4)
  5-amino-1-(5-phospho-D-ribosyl)imidazole-4-carboxylate + L-aspartate + ATP = (2S)-2-[5-amino-1-(5-phospho-beta-D-ribosyl)imidazole-4-carboxamido]succinate + ADP + phosphate + 2 H(+) [RHEA:22628]
Step 2 of 2: adenylosuccinate lyase (EC 4.3.2.2). Genes: SAMN05216389_11096 (A0A1I0E4C6)
  (2S)-2-[5-amino-1-(5-phospho-beta-D-ribosyl)imidazole-4-carboxamido]succinate = 5-amino-1-(5-phospho-beta-D-ribosyl)imidazole-4-carboxamide + fumarate [RHEA:23920]
  N(6)-(1,2-dicarboxyethyl)-AMP = fumarate + AMP [RHEA:16853]
